Organism: Homo sapiens
Evidence: text mining, prediction, high-throughput screens or automatic expansion of pathway diagrams; not curated as such by hand

Text-mined or predicted regulation:
Transcription factors without a cited paper, each regulates transcription of [this gene product]: CEBPA, CTCF, FOXA1, HNF4A [PAZAR, DoRothEA confidence D]; ZFX [ReMap, DoRothEA confidence D]

Intercellular roles and location: intracellular

Target: PYURF
Identifier: Q96I23
Protein name: Protein preY, mitochondrial